MapMan bin: Amino acid metabolism > degradation > arginine > urease
Species: Asparagus officinalis
Database: MapMan bin assignment (PLAZA 5.0)
Identifier: 4.2.1.2
Parent bin: Amino acid metabolism > degradation > arginine

Genes assigned to this bin (2):
- evm.TU.AsparagusV1_02.973.V1.1
- evm.TU.AsparagusV1_02.977.V1.1
